Organism: Halobacillus faecis. Proteins placed by automatic annotation (unreviewed entries).

Sub-pathway: (S)-malate from isocitrate
Step 2 of 2: malate synthase (EC 2.3.3.9). Genes: aceB (HFA01_25890, A0A511WTT3)
  glyoxylate + acetyl-CoA + H2O = (S)-malate + CoA + H(+) [RHEA:18181]

Pathway: glyoxylate cycle (carbohydrate metabolism) in Halobacillus faecis.
